A KEGG organism pathway
Organism: Thermococcus nautili (Prokaryotes > Archaea > Methanobacteriota > Thermococcus)
Projected from a reference pathway through KEGG orthologs, so not all of it need apply to this organism.

[Reaction sequence 1 (genes listed for only part of it)]
1) Glycine + NAD+ => ADP-5-ethyl-4-methylthiazole-2-carboxylate. NAD+ + Glycine + Hydrogen sulfide <=> Nicotinamide + ADP-5-ethyl-4-methylthiazole-2-carboxylate + 3 H2O (R12026, EC 2.4.2.59). Catalysed by sulfide-dependent adenosine diphosphate thiazole synthase: BD01_0513.
2) ADP-5-ethyl-4-methylthiazole-2-carboxylate => 2-(2-Carboxy-4-methylthiazol-5-yl)ethyl phosphate. Reaction R10711. No gene is listed for this step.
3) New starting compound: Aminoimidazole ribotide => 4-Amino-2-methyl-5-(phosphooxymethyl)pyrimidine. Aminoimidazole ribotide + S-Adenosyl-L-methionine <=> 4-Amino-2-methyl-5-(phosphooxymethyl)pyrimidine + 5'-Deoxyadenosine + L-Methionine + Formate + CO (R03472, EC 4.1.99.17). Catalysed by phosphomethylpyrimidine synthase: BD01_0512.
4) 4-Amino-2-methyl-5-(phosphooxymethyl)pyrimidine => 4-Amino-5-hydroxymethyl-2-methylpyrimidine diphosphate. ATP + 4-Amino-2-methyl-5-(phosphooxymethyl)pyrimidine <=> ADP + 4-Amino-5-hydroxymethyl-2-methylpyrimidine diphosphate (R04509, EC 2.7.4.7). Catalysed by hydroxymethylpyrimidine kinase / phosphomethylpyrimidine kinase / thiamine-phosphate diphosphorylase: BD01_0514.
5) 4-Amino-5-hydroxymethyl-2-methylpyrimidine diphosphate + 2-(2-Carboxy-4-methylthiazol-5-yl)ethyl phosphate => Thiamin monophosphate. 4-Amino-5-hydroxymethyl-2-methylpyrimidine diphosphate + 2-(2-Carboxy-4-methylthiazol-5-yl)ethyl phosphate <=> Thiamin monophosphate + Diphosphate + CO2 (R10712, EC 2.5.1.3). Catalysed by hydroxymethylpyrimidine kinase / phosphomethylpyrimidine kinase / thiamine-phosphate diphosphorylase: BD01_0514.
6) Thiamin monophosphate => Thiamin diphosphate. ATP + Thiamin monophosphate <=> ADP + Thiamin diphosphate (R00617, EC 2.7.4.16). Catalysed by thiamine-monophosphate kinase: BD01_0287.

[Reaction sequence 2 (genes listed for only part of it)]
1) 5-(2-Hydroxyethyl)-4-methylthiazole => 4-Methyl-5-(2-phosphooxyethyl)thiazole. Reaction R04448. No gene is listed for this step.
2) New starting compound: 4-Amino-5-hydroxymethyl-2-methylpyrimidine => 4-Amino-2-methyl-5-(phosphooxymethyl)pyrimidine. ATP + 4-Amino-5-hydroxymethyl-2-methylpyrimidine <=> ADP + 4-Amino-2-methyl-5-(phosphooxymethyl)pyrimidine (R03471, EC 2.7.1.49). Catalysed by hydroxymethylpyrimidine kinase / phosphomethylpyrimidine kinase / thiamine-phosphate diphosphorylase: BD01_0514.
3) 4-Amino-2-methyl-5-(phosphooxymethyl)pyrimidine => 4-Amino-5-hydroxymethyl-2-methylpyrimidine diphosphate. Reaction R04509 (BD01_0514), as in step 4 of reaction sequence 1.
4) 4-Amino-5-hydroxymethyl-2-methylpyrimidine diphosphate + 4-Methyl-5-(2-phosphooxyethyl)thiazole => Thiamin monophosphate. 4-Amino-5-hydroxymethyl-2-methylpyrimidine diphosphate + 4-Methyl-5-(2-phosphooxyethyl)thiazole <=> Diphosphate + Thiamin monophosphate (R03223, EC 2.5.1.3). Catalysed by hydroxymethylpyrimidine kinase / phosphomethylpyrimidine kinase / thiamine-phosphate diphosphorylase: BD01_0514.

[Further reactions]
  Adenylyl-[sulfur-carrier protein] => Thiocarboxy-[sulfur-carrier protein]. [Enzyme]-S-sulfanylcysteine + Adenylyl-[sulfur-carrier protein] + Reduced acceptor <=> AMP + Thiocarboxy-[sulfur-carrier protein] + [Enzyme]-cysteine + Acceptor (R07461, EC 2.8.1.4). Catalysed by tRNA uracil 4-sulfurtransferase: BD01_1049, BD01_1051.
  Thiamin diphosphate => Thiamin monophosphate. Thiamin diphosphate + H2O <=> Thiamin monophosphate + Orthophosphate (R00615, EC 3.6.1.15). Catalysed by nucleoside-triphosphatase: BD01_0894.
  Thiamin diphosphate => Thiamin triphosphate. Thiamin diphosphate + ADP <=> Thiamin triphosphate + AMP (R11319, EC 2.7.4.3). Catalysed by adenylate kinase: BD01_0965, BD01_2173, BD01_2264.

This pathway is Thiamine metabolism - Thermococcus nautili.
KEGG pathway tnu00730
Class: Metabolism > Metabolism of cofactors and vitamins

[Modules complete in this genome]
  Thiamine biosynthesis, archaea, AIR (+ NAD+) => TMP/TPP (M00896)
